L-cysteine biosynthesis in Allochromatium vinosum DSM 180

Class: Amino-acid biosynthesis. Proteins placed by automatic annotation (unreviewed entries).

Sub-pathway: L-cysteine from L-serine
Step 2 of 2: cysteine synthase (EC 2.5.1.47). Genes: Alvin_2228 (D3RVY4)
  O-acetyl-L-serine + hydrogen sulfide = L-cysteine + acetate [RHEA:14829]
